# Nicotinate and nicotinamide metabolism - Calditerrivibrio nitroreducens
KEGG pathway cni00760
Organism: Calditerrivibrio nitroreducens (Prokaryotes > Bacteria > Deferribacterota > Calditerrivibrio)
The steps and any description are KEGG's general ones. This genome's genes are matched to them by orthology.
Class: Metabolism > Metabolism of cofactors and vitamins

NAD biosynthesis, aspartate => quinolinate => NAD (module M00115, partly present)
1) L-Aspartate => Iminoaspartate. L-Aspartate + Oxygen <=> Iminoaspartate + Hydrogen peroxide (R00481, EC 1.4.3.16). Catalysed by L-aspartate oxidase: Calni_1125.
2) Iminoaspartate => Quinolinate. Reaction R04292. No gene is listed for this step.
3) Quinolinate => Nicotinate D-ribonucleotide. Nicotinate D-ribonucleotide + Diphosphate + CO2 <=> Quinolinate + 5-Phospho-alpha-D-ribose 1-diphosphate (R03348, EC 2.4.2.19). Catalysed by nicotinate-nucleotide pyrophosphorylase (carboxylating): Calni_1310.
4) Nicotinate D-ribonucleotide <=> Deamino-NAD+. ATP + Nicotinate D-ribonucleotide <=> Diphosphate + Deamino-NAD+ (R03005, EC 2.7.7.18). Catalysed by nicotinate-nucleotide adenylyltransferase: Calni_1258.
5) Deamino-NAD+ => NAD+. ATP + Deamino-NAD+ + Ammonia <=> AMP + Diphosphate + NAD+ (R00189, EC 6.3.1.5). Catalysed by NAD+ synthase: Calni_0136.

Further reactions
- Nicotinate D-ribonucleotide <=> Nicotinate. Nicotinate D-ribonucleotide + Diphosphate + ADP + Orthophosphate <=> Nicotinate + 5-Phospho-alpha-D-ribose 1-diphosphate + ATP + H2O + H+ (R01724, EC 6.3.4.21). Catalysed by nicotinate phosphoribosyltransferase: Calni_1691.
- Nicotinate D-ribonucleotide => Nicotinate D-ribonucleoside. Nicotinate D-ribonucleotide + H2O <=> Nicotinate D-ribonucleoside + Orthophosphate (R03346, EC 3.1.3.5). Catalysed by 5'/3'-nucleotidase: 5'-nucleotidase (Calni_0633).
- Deamino-NAD+ => Nicotinate D-ribonucleotide. Deamino-NAD+ + H2O <=> AMP + Nicotinate D-ribonucleotide (R03004, EC 3.6.1.9). Catalysed by nucleoside triphosphate diphosphatase: Calni_1931.
- Nicotinamide => Nicotinate. Nicotinamide + H2O <=> Nicotinate + Ammonia (R01268, EC 3.5.1.19). Catalysed by nicotinamidase/pyrazinamidase: Calni_1690.
- NAD+ => Nicotinamide D-ribonucleotide. NAD+ + H2O <=> AMP + Nicotinamide D-ribonucleotide (R00103, EC 3.6.1.9). Catalysed by nucleoside triphosphate diphosphatase: Calni_1931.
- Nicotinamide D-ribonucleotide <=> NAD+. ATP + Nicotinamide D-ribonucleotide <=> Diphosphate + NAD+ (R00137, EC 2.7.7.18). Catalysed by nicotinate-nucleotide adenylyltransferase: Calni_1258.
- NAD+ => NADP+. ATP + NAD+ <=> ADP + NADP+ (R00104, EC 2.7.1.23). Catalysed by NAD+ kinase: Calni_0277.
- Nicotinamide D-ribonucleotide => Nicotinamide-beta-riboside. Nicotinamide D-ribonucleotide + H2O <=> Nicotinamide-beta-riboside + Orthophosphate (R02323, EC 3.1.3.5). Catalysed by 5'/3'-nucleotidase: 5'-nucleotidase.

Other genes on the map
- Calni_0336: quinolinate synthetase
